One subsystem of EMBL GEMs Streptacidiphilus albus JL83, a genome-scale metabolic model of Streptacidiphilus albus JL83: 4 reactions and 3 genes.
The model file names no subsystems; reactions are grouped by the subsystem or pathway that their identifiers have in BiGG, VMH, KEGG or MetaCyc, so a group may be only a fragment of its pathway.

- CTP + H+ + H2O => Ammonium + UTP in the cytosol. DCTP deaminase (EC 3.5.4.13), encoded by WP_034089318.1.
- Cytidine + ITP => CMP + H+ + IDP in the cytosol. ITP:cytidine 5'-phosphotransferase (EC 2.7.1.48), encoded by WP_034093683.1.
- DUMP + H+ + 5,10-Methylenetetrahydrofolate + NADPH => DTMP + NADP+ + 5,6,7,8-Tetrahydrofolate in the cytosol. Thymidylate synthase (FAD dependent) (EC 2.1.1.148), encoded by WP_034093901.1.
- ITP + Uridine => H+ + IDP + UMP in the cytosol. Uridine kinase (ITP:Uridine) (EC 2.7.1.48), encoded by WP_034093683.1.

Genes: WP_034089318.1, WP_034093683.1, WP_034093901.1

Subsystem: Pyrimidine metabolism